# Sh3bp5
Organism: Rattus norvegicus (translated from human by orthology)
Identifier: Q91Y80
Protein name: SH3 domain-binding protein 5

Regulation collected from pathway and interaction resources:
1. Phosphorylation at Ser353 by Mapk12 [PhosphoSite, SIGNOR; PMID 15158451]; Mapk9 [PhosphoSite, SIGNOR; PMID 15158451]
2. Phosphorylation at Ser423 by Mapk12 [HPRD, KEA, PhosphoSite, SIGNOR, phosphoELM; PMID 15158451, 16964243, 18669648, 19413330, 20068231]; D4A5V8 [HPRD, KEA, PhosphoSite, phosphoELM; PMID 15158451, 16964243, 18669648, 19413330, 20068231]